Organism: Paracoccus seriniphilus. Proteins placed by automatic annotation (unreviewed entries).

Sub-pathway: glutathione from L-cysteine and L-glutamate
Step 2 of 2: glutathione synthase (EC 6.3.2.3). Genes: gshB (SAMN05444959_10766, A0A239PWP3)
  gamma-L-glutamyl-L-cysteine + glycine + ATP = glutathione + ADP + phosphate + H(+) [RHEA:13557]

Pathway: glutathione biosynthesis (sulfur metabolism) in Paracoccus seriniphilus.
